Selenocompound metabolism - Methanothermobacter thermautotrophicus
KEGG pathway mth00450
Organism: Methanothermobacter thermautotrophicus (Prokaryotes > Archaea > Methanobacteriota > Methanothermobacter)
Derived from the reference map by orthology, which does not show that the pathway is active here.
Class: Metabolism > Metabolism of other amino acids

Reactions:
  L-Selenocysteine => L-Alanine + Hydrogen selenide. L-Selenocysteine + Reduced acceptor <=> Hydrogen selenide + L-Alanine + Acceptor (R03599, EC 4.4.1.16). Catalysed by cysteine desulfurase / selenocysteine lyase: MTH_1389.
  L-Seryl-tRNA(Sec) + Selenophosphoric acid => L-Selenocysteinyl-tRNA(Sec). L-Seryl-tRNA(Sec) + Selenophosphoric acid <=> L-Selenocysteinyl-tRNA(Sec) + Orthophosphate (R08219, EC 2.9.1.1). Catalysed by L-seryl-tRNA(Ser) seleniumtransferase: MTH_1914.
  Selenohomocysteine => L-Selenomethionine. Selenohomocysteine + 5-Methyltetrahydropteroyltri-L-glutamate <=> L-Selenomethionine + Tetrahydropteroyltri-L-glutamate (R09365, EC 2.1.1.14). Catalysed by 5-methyltetrahydropteroyltriglutamate--homocysteine methyltransferase: MTH_775.
  L-Selenomethionine => Selenomethionyl-tRNA(Met). ATP + L-Selenomethionine + tRNA(Met) <=> AMP + Diphosphate + Selenomethionyl-tRNA(Met) (R04773, EC 6.1.1.10). Catalysed by methionyl-tRNA synthetase: MTH_587.
  Selenite => Hydrogen selenide. Hydrogen selenide + 3 NADP+ + 3 H2O <=> Selenite + 3 NADPH + 5 H+ (R03596, EC 1.8.1.9). Catalysed by thioredoxin reductase (NADPH): MTH_708.
  Methylselenic acid => Methaneselenol. 2 NADPH + 2 H+ + Methylselenic acid <=> 2 NADP+ + 2 H2O + Methaneselenol (R09372, EC 1.8.1.9). Catalysed by thioredoxin reductase (NADPH): MTH_708.
